KBase model GCF_000024165.1: Streptomycin biosynthesis
Organism: Candidatus Accumulibacter phosphatis
6 reactions and 7 genes.
The model file names no subsystems; reactions are grouped by the subsystem or pathway that their identifiers have in BiGG, VMH, KEGG or MetaCyc, so a group may be only a fragment of its pathway.

reaction | equation | compartment | EC | gene rule | PMID
dTTP:alpha-D-glucose-1-phosphate thymidylyltransferase | Glucose-1-phosphate + TTP ⇌ PPi + dTDPglucose | cytosol | 2.7.7.24 | CAP2UW1_RS09280 | -
dTDPglucose 4,6-hydro-lyase | dTDPglucose → H2O + dTDP-4-oxo-6-deoxy-D-glucose | cytosol | 4.2.1.46 | CAP2UW1_RS05700 | -
dTDP-4-dehydro-6-deoxy-D-glucose 3,5-epimerase | dTDP-4-oxo-6-deoxy-D-glucose ⇌ dTDP-4-oxo-L-rhamnose | cytosol | 5.1.3.13 | CAP2UW1_RS09275 | -
dTDP-6-deoxy-L-mannose:NADP+ 4-oxidoreductase | NADP + dTDP-rhamnose ⇌ NADPH + H+ + dTDP-4-oxo-L-rhamnose | cytosol | 1.1.1.133 | CAP2UW1_RS05695 | -
1D-myo-Inositol 3-phosphate phosphohydrolase | H2O + Inositol 3-phosphate → Phosphate + L-Inositol | cytosol | 3.1.3.25 | CAP2UW1_RS10020 and CAP2UW1_RS19985 | -
ATP:D-glucose 6-phosphotransferase | ATP + D-Glucose ⇌ ADP + H+ + D-glucose-6-phosphate | cytosol | 2.7.1.1, 2.7.1.2 | CAP2UW1_RS01305 | -